NADH dehydrogenase in Gloeocapsopsis dulcis AAB1

Genome GCA_032163395.1 (Cyanobacteriota); 12 of 15 orthologous groups present.

- NuoB, NADH:ubiquinone oxidoreductase 20 kD subunit (chain B) or related Fe-S oxidoreductase (COG0377; EC 7.1.1.2): P0S91_05375 (WNN90515.1, 251 aa)
- NuoD, NADH:ubiquinone oxidoreductase 49 kD subunit (chain D) (COG0649; EC 7.1.1.2): P0S91_12455 (WNN91823.1, 394 aa), P0S91_18485 (WNN88263.1, 397 aa)
- NuoK, NADH:ubiquinone oxidoreductase subunit 11 or 4L (chain K) (COG0713; EC 7.1.1.2): P0S91_14105 (WNN87463.1, 101 aa)
- NuoA, NADH:ubiquinone oxidoreductase subunit 3 (chain A) (COG0838; EC 7.1.1.2): P0S91_05380 (WNN90516.1, 120 aa)
- NuoJ, NADH:ubiquinone oxidoreductase subunit 6 (chain J) (COG0839; EC 7.1.1.2): P0S91_14110 (WNN87464.1, 213 aa)
- NuoC, NADH:ubiquinone oxidoreductase 27 kD subunit (chain C) (COG0852; EC 7.1.1.2): P0S91_05370 (WNN90514.1, 178 aa)
- NuoH, NADH:ubiquinone oxidoreductase subunit 1 (chain H) (COG1005; EC 7.1.1.2): P0S91_14120 (WNN87466.1, 372 aa)
- NuoN, NADH:ubiquinone oxidoreductase subunit 2 (chain N) (COG1007; EC 7.1.1.2): P0S91_09100 (WNN91209.1, 516 aa)
- NuoM, NADH:ubiquinone oxidoreductase subunit 4 (chain M) (COG1008; EC 7.1.1.2): P0S91_01510 (WNN89801.1, 537 aa), P0S91_09790 (WNN91335.1, 499 aa), P0S91_14775 (WNN87584.1, 502 aa), P0S91_15805 (WNN87774.1, 524 aa)
- NuoL, Membrane H+-translocase/NADH:ubiquinone oxidoreductase subunit 5 (chain L)/Multisubunit Na+/H+ antiporter, MnhA subunit (COG1009; EC 7.1.1.2): P0S91_09785 (WNN91334.1, 628 aa), P0S91_14770 (WNN87583.1, 625 aa), P0S91_15800 (WNN87773.1, 693 aa)
- NuoI, Formate hydrogenlyase subunit 6/NADH:ubiquinone oxidoreductase 23 kD subunit (chain I) (COG1143; EC 7.1.1.2): P0S91_14115 (WNN87465.1, 193 aa), P0S91_22260 (WNN88952.1, 74 aa), P0S91_24735 (WNN89400.1, 134 aa)
- NuoE, NADH:ubiquinone oxidoreductase 24 kD subunit (chain E) (COG1905; EC 7.1.1.2): P0S91_05145 (WNN90475.1, 210 aa)
Not found in this genome: NuoG (COG1034), NuoF (COG1894), NDUFA12 (COG3761)
